One subsystem of EMBL GEMs Leifsonia aquatica ATCC 14665, a genome-scale metabolic model of Leifsonia aquatica ATCC 14665: 7 reactions and 2 genes.
The model file names no subsystems; reactions are grouped by the subsystem or pathway that their identifiers have in BiGG, VMH, KEGG or MetaCyc, so a group may be only a fragment of its pathway.

1. 3-hydroxypimeloyl-CoA dehydrogenase, EC 1.1.1.35
   NAD+ + 3-Hydroxypimelyl-CoA <-> H+ + NADH + 3-Oxopimeloyl-CoA  (cytosol)
   Genes: WP_021762081.1

2. Oxopimelylcoa:glutarylcoa acyltransferase, EC 2.3.1.16
   CoA + 3-Oxopimeloyl-CoA <-> Acetyl-CoA + 5 H+ + Glutaryl-CoA  (cytosol)
   Genes: WP_021761222.1

3. Benzoylsuccinyl-CoA thiolase
   CoA + 4 H+ + O-Succinylbenzoyl-CoA <-> Succinyl-CoA + Benzoyl-CoA  (cytosol)

4. BenzoylCoA reductase (Ech associated, periplasm) 6 protons
   6 H+ [periplasm] + Benzoyl-CoA [cytosol] + Ferredoxin (reduced form 4:2) [cytosol] <-> 4 H+ [cytosol] + Cyclohexa-1,5-dienecarbonyl-CoA [cytosol] + Ferredoxin (oxidized form 4:2) [cytosol]

5. Cyclohexa-1,5-dienecarbonyl-CoA hydro-lyase, EC 4.2.1.100
   H2O + Cyclohexa-1,5-dienecarbonyl-CoA <-> 6-Hydroxycyclohex-1-ene-1-carboxyl-CoA  (cytosol)

6. 6-hydroxycyclohex-1-ene-1-carbonyl CoA dehydrogenase, EC 1.1.1.368
   NAD+ + 6-Hydroxycyclohex-1-ene-1-carboxyl-CoA <-> 5 H+ + NADH + 6-oxocyclohex-1-ene-1-carboxyl-CoA  (cytosol)

7. 6-oxo-cyclohex-1-ene-carbonyl-CoA hydrolase, EC 3.7.1.21
   3-Hydroxypimelyl-CoA -> 4 H+ + 2 H2O + 6-oxocyclohex-1-ene-1-carboxyl-CoA  (cytosol)

Subsystem: Aromatic Compound degradation